Organism: Adhaeretor mobilis HG15A2, genome GCF_007741515.1 (Planctomycetota); 22 of 26 orthologous groups of one pathway present.

- AlaS, Alanyl-tRNA synthetase (COG0013; EC 6.1.1.7): HG15A2_RS18920 (WP_145062264.1, 953 aa)
  tRNA(Ala) + L-alanine + ATP = L-alanyl-tRNA(Ala) + AMP + diphosphate
- AsnS, Aspartyl/asparaginyl-tRNA synthetase (COG0017; EC 6.1.1.22): HG15A2_RS05410 (WP_145058583.1, 471 aa)
  tRNA(Asn) + L-asparagine + ATP = L-asparaginyl-tRNA(Asn) + AMP + diphosphate + H(+)
- ArgS, Arginyl-tRNA synthetase (COG0018; EC 6.1.1.19): HG15A2_RS03270 (WP_145057799.1, 661 aa)
  tRNA(Arg) + L-arginine + ATP = L-arginyl-tRNA(Arg) + AMP + diphosphate
- AspS, Aspartyl-tRNA synthetase (COG0173; EC 6.1.1.12): HG15A2_RS04635 (WP_145058314.1, 590 aa)
  tRNA(Asp) + L-aspartate + ATP = L-aspartyl-tRNA(Asp) + AMP + diphosphate
- CysS, Cysteinyl-tRNA synthetase (COG0215; EC 6.1.1.16): HG15A2_RS21545 (WP_145063206.1, 589 aa)
  tRNA(Cys) + L-cysteine + ATP = L-cysteinyl-tRNA(Cys) + AMP + diphosphate
- GatA, Asp-tRNAAsn/Glu-tRNAGln amidotransferase A subunit or related amidase (COG0154; EC 6.3.5.7): HG15A2_RS14170 (WP_145060849.1, 513 aa)
  L-glutamyl-tRNA(Gln) + L-glutamine + ATP + H2O = L-glutaminyl-tRNA(Gln) + L-glutamate + ADP + phosphate + H(+)
- GatB, Asp-tRNAAsn/Glu-tRNAGln amidotransferase B subunit (COG0064): HG15A2_RS14175 (WP_145060850.1, 490 aa)
- GatC, Asp-tRNAAsn/Glu-tRNAGln amidotransferase C subunit (COG0721): HG15A2_RS14165 (WP_145060848.1, 96 aa)
- GRS1, Glycyl-tRNA synthetase (COG0423; EC 6.1.1.14): HG15A2_RS20710 (WP_145064196.1, 533 aa)
  tRNA(Gly) + glycine + ATP = glycyl-tRNA(Gly) + AMP + diphosphate
- HisS, Histidyl-tRNA synthetase (COG0124; EC 6.1.1.21): HG15A2_RS17195 (WP_145061696.1, 490 aa)
  tRNA(His) + L-histidine + ATP = L-histidyl-tRNA(His) + AMP + diphosphate + H(+)
- IleS, Isoleucyl-tRNA synthetase (COG0060; EC 6.1.1.5): HG15A2_RS10740 (WP_145060254.1, 1144 aa)
  tRNA(Ile) + L-isoleucine + ATP = L-isoleucyl-tRNA(Ile) + AMP + diphosphate
- LeuS, Leucyl-tRNA synthetase (COG0495; EC 6.1.1.4): HG15A2_RS05090 (WP_145058467.1, 877 aa)
  tRNA(Leu) + L-leucine + ATP = L-leucyl-tRNA(Leu) + AMP + diphosphate
- LysU, Lysyl-tRNA synthetase (class II) (COG1190; EC 6.1.1.6): HG15A2_RS06640 (WP_145059034.1, 548 aa)
  tRNA(Lys) + L-lysine + ATP = L-lysyl-tRNA(Lys) + AMP + diphosphate
- MetG, Methionyl-tRNA synthetase (COG0143; EC 6.1.1.10): HG15A2_RS02980 (WP_145057691.1, 692 aa)
  tRNA(Met) + L-methionine + ATP = L-methionyl-tRNA(Met) + AMP + diphosphate
- PheS, Phenylalanyl-tRNA synthetase alpha subunit (COG0016; EC 6.1.1.20): HG15A2_RS04295 (WP_145058184.1, 359 aa)
  tRNA(Phe) + L-phenylalanine + ATP = L-phenylalanyl-tRNA(Phe) + AMP + diphosphate + H(+)
- PheT, Phenylalanyl-tRNA synthetase beta subunit (COG0072; EC 6.1.1.20): HG15A2_RS04290 (WP_145058182.1, 674 aa)
  tRNA(Phe) + L-phenylalanine + ATP = L-phenylalanyl-tRNA(Phe) + AMP + diphosphate + H(+)
- ProS, Prolyl-tRNA synthetase (COG0442; EC 6.1.1.15): HG15A2_RS21615 (WP_145063232.1, 507 aa)
  tRNA(Pro) + L-proline + ATP = L-prolyl-tRNA(Pro) + AMP + diphosphate
- SerS, Seryl-tRNA synthetase (COG0172; EC 6.1.1.11): HG15A2_RS05540 (WP_145058626.1, 427 aa)
  (1) tRNA(Ser) + L-serine + ATP = L-seryl-tRNA(Ser) + AMP + diphosphate + H(+). (2) tRNA(Sec) + L-serine + ATP = L-seryl-tRNA(Sec) + AMP + diphosphate + H(+)
- TrpS, Tryptophanyl-tRNA synthetase (COG0180; EC 6.1.1.2): HG15A2_RS08715 (WP_145059725.1, 322 aa)
  tRNA(Trp) + L-tryptophan + ATP = L-tryptophyl-tRNA(Trp) + AMP + diphosphate + H(+)
- TyrS, Tyrosyl-tRNA synthetase (COG0162; EC 6.1.1.1): HG15A2_RS06710 (WP_145059053.1, 438 aa)
  tRNA(Tyr) + L-tyrosine + ATP = L-tyrosyl-tRNA(Tyr) + AMP + diphosphate + H(+)
- ThrS, Threonyl-tRNA synthetase (COG0441; EC 6.1.1.3): HG15A2_RS04315 (WP_145058192.1, 683 aa)
  tRNA(Thr) + L-threonine + ATP = L-threonyl-tRNA(Thr) + AMP + diphosphate + H(+)
- ValS, Valyl-tRNA synthetase (COG0525; EC 6.1.1.9): HG15A2_RS05135 (WP_145058483.1, 1063 aa)
  tRNA(Val) + L-valine + ATP = L-valyl-tRNA(Val) + AMP + diphosphate
Not found in this genome: GlyS (COG0751), GlyQ (COG0752), LysS (COG1384), SepRS (COG2024)

Pathway or system: Aminoacyl-tRNA synthetases.
